A KEGG organism pathway
Organism: Natronorubrum daqingense (Prokaryotes > Archaea > Methanobacteriota > Natronorubrum)
Genes are placed on KEGG's reference pathway by orthology. The organism may not use every step.

Genes
BB347_05495: nucleolar [K14564]
BB347_01230: H/ACA RNA-protein complex component Nop10p [K11130]
BB347_06575: ribonuclease P [K03538; EC 3.1.26.5]
BB347_04490: ribonuclease P [K03537; EC 3.1.26.5]
BB347_04480: ribonuclease P [K03539; EC 3.1.26.5]
BB347_12005: GTP-binding protein [K06943]
BB347_15280: hypothetical protein [K07562]
BB347_12830: translation initiation factor IF-6 [K03264]
BB347_04500: rRNA metabolism protein [K14574]
BB347_05260: adenylate kinase [K18532; EC 2.7.4.3]
BB347_13415: serine protein kinase RIO [K07178; EC 2.7.11.1]
BB347_09635: serine/threonine protein phosphatase [K07179; EC 2.7.11.1]

The pathway described above: Ribosome biogenesis in eukaryotes - Natronorubrum daqingense
KEGG pathway hda03008
Class: Genetic Information Processing > Translation

Ribosomes are the cellular factories responsible for making proteins. In eukaryotes, ribosome biogenesis involves the production and correct assembly of four rRNAs and about 80 ribosomal proteins. It requires hundreds of factors not present in the mature particle. In the absence of these proteins, ribosome biogenesis is stalled and cell growth is terminated even under optimal growth conditions. The primary pre-rRNA transcript is assembled into the 90S pre-ribosome, which contains both 40S and 60S assembly factors. Within this complex, the pre-rRNA is cleaved. pre-60S ribosomes are subjected to several sequential processing steps in the nucleoplasm involving numerous assembly intermediates before it is exported to the cytoplasm and matured into the 60S ribosomal subunit. The pre-40S ribosome is matured to the small ribosomal subunit in the cytoplasm by cleavage.
